Chorismate biosynthesis in Amborella trichopoda

Organism: Amborella trichopoda. PlantSEED functional roles with their genes and reactions; genes were assigned by protein similarity to curated Arabidopsis enzymes.

2-keto-3-deoxy-D-arabino-heptulosonate-7-phosphate synthase II (EC 2.5.1.54)
  genes: evm_27.model.AmTr_v1.0_scaffold00008.219, evm_27.model.AmTr_v1.0_scaffold00002.141
  H2O + Phosphoenolpyruvate + D-Erythrose4-phosphate => Phosphate + DAHP
3-dehydroquinate synthase (EC 4.2.3.4)
  genes: evm_27.model.AmTr_v1.0_scaffold00055.30
  DAHP => Phosphate + 5-Dehydroquinate
3-dehydroquinate dehydratase I (EC 4.2.1.10)
  genes: evm_27.model.AmTr_v1.0_scaffold00057.124, evm_27.model.AmTr_v1.0_scaffold00057.123, evm_27.model.AmTr_v1.0_scaffold00057.122
  5-Dehydroquinate <=> H2O + 3-Dehydroshikimate
Shikimate 5-dehydrogenase I alpha (EC 1.1.1.25)
  genes: evm_27.model.AmTr_v1.0_scaffold00057.124, evm_27.model.AmTr_v1.0_scaffold00057.123, evm_27.model.AmTr_v1.0_scaffold00057.122
  NADP + Shikimate <=> NADPH + H+ + 3-Dehydroshikimate
Shikimate kinase I (EC 2.7.1.71)
  genes: evm_27.model.AmTr_v1.0_scaffold00010.329
  ATP + Shikimate <=> ADP + H+ + 3-phosphoshikimate
5-Enolpyruvylshikimate-3-phosphate synthase (EC 2.5.1.19)
  genes: evm_27.model.AmTr_v1.0_scaffold00069.12
  Phosphoenolpyruvate + 3-phosphoshikimate <=> Phosphate + 5-O--1-Carboxyvinyl-3-phosphoshikimate
Chorismate synthase (EC 4.2.3.5)
  genes: evm_27.model.AmTr_v1.0_scaffold00175.20
  5-O--1-Carboxyvinyl-3-phosphoshikimate => Phosphate + Chorismate

Class: Amino acids

MetaCyc pathways covered: chorismate biosynthesis I; chorismate biosynthesis from 3-dehydroquinate